A KEGG organism pathway
Organism: Rhinopithecus bieti (black snub-nosed monkey) (Eukaryotes > Animals > Mammals > Primates)
The steps and any description are KEGG's general ones. This genome's genes are matched to them by orthology.

Reactions:
  2-trans,6-trans-Farnesal => Farnesoic acid. 2-trans,6-trans-Farnesal + NAD+ + H2O <=> Farnesoic acid + NADH + H+ (R08146, EC 1.2.1.3). Catalysed by aldehyde dehydrogenase (NAD+): ALDH2 (108512199), ALDH1B1 (108516218), ALDH3A2 (108521942).

This pathway is Insect hormone biosynthesis - Rhinopithecus bieti (black snub-nosed monkey).
KEGG pathway rbb00981
Class: Metabolism > Metabolism of terpenoids and polyketides
